D-glucarate degradation in Paracoccus laeviglucosivorans

Class: Carbohydrate acid metabolism. Proteins placed by automatic annotation (unreviewed entries).

Sub-pathway: 2,5-dioxopentanoate from D-glucarate
Step 2 of 2: 5-dehydro-4-deoxyglucarate dehydratase (EC 4.2.1.41). Genes: SAMN06265221_11226 (A0A521E959), SAMN06265221_12435 (A0A521FLM8)
  5-dehydro-4-deoxy-D-glucarate + H(+) = 2,5-dioxopentanoate + CO2 + H2O [RHEA:24608]
